Prephenate biosynthesis in Caproicibacter fermentans

Class: Metabolic intermediate biosynthesis. Proteins placed by automatic annotation (unreviewed entries).

Sub-pathway: prephenate from chorismate
Step 1 of 1: chorismate mutase (EC 5.4.99.5); prephenate dehydratase (EC 4.2.1.51). Genes: pheA (CAFE_33950, A0A6N8I566)
  chorismate = prephenate [RHEA:13897]
  prephenate + H(+) = 3-phenylpyruvate + CO2 + H2O [RHEA:21648]
